Flagellar assembly - Thermovibrio ammonificans
KEGG pathway tam02040
Organism: Thermovibrio ammonificans (Prokaryotes > Bacteria > Aquificota > Thermovibrio)
Derived from the reference map by orthology, which does not show that the pathway is active here.
Class: Cellular Processes > Cell motility

Genes
* Theam_1451: flagellar hook-basal body complex subunit FliE [K02408]
* Theam_1450: flagellar M-ring protein FliF [K02409]
* Theam_1468: flagellar motor switch protein FliG [K02410]
* Theam_1449: hypothetical protein [K02411]
* Theam_1448: ATPase, FliI/YscN family [K02412; EC 7.4.2.8]
* Theam_1445: flagellar basal body-associated protein FliL [K02415]
* Theam_1467: flagellar motor switch protein FliM [K02416]
* Theam_1444: surface presentation of antigens (SPOA) protein [K02417]
* Theam_1443: flagellar biosynthetic protein FliP [K02419]
* Theam_1442: flagellar biosynthetic protein FliQ [K02420]
* Theam_1441: flagellar biosynthetic protein FliR [K02421]
* Theam_1459: flagellar biosynthesis protein FlhA [K02400]
* Theam_1440: flagellar biosynthetic protein FlhB [K02401]
* Theam_1463: flagella basal body P-ring formation protein FlgA [K02386]
* Theam_1453: flagellar basal-body rod protein FlgB [K02387]
* Theam_1452: flagellar basal-body rod protein FlgC [K02388]
* Theam_1447: flagellar hook capping protein [K02389]
* Theam_1446: flagellar hook-basal body protein [K02390]
* Theam_1465: flagellar hook-basal body protein [K02391]
* Theam_1464: flagellar basal-body rod protein FlgG [K02392]
* Theam_1462: flagellar L-ring protein [K02393]
* Theam_1461: flagellar P-ring protein [K02394]
* Theam_1460: hypothetical protein [K02395]
* Theam_1385: flagellar hook-associated protein FlgK [K02396]
* Theam_1384: flagellar hook-associated protein 3 [K02397]
* Theam_1162: flagellin domain protein [K02406]
* Theam_1160: flagellar hook-associated 2 domain-containing protein [K02407]
* Theam_1159: flagellar protein FliS [K02422]
* Theam_1087: MotA/TolQ/ExbB proton channel [K02556]
* Theam_1085: OmpA/MotB domain protein [K02557]
* Theam_1086: OmpA/MotB domain protein [K02557]
* Theam_0504: Anti-sigma-28 factor FlgM family protein [K02398]
* Theam_0725: RNA polymerase, sigma 70 subunit, RpoD subfamily [K03086]
* Theam_1084: RNA polymerase, sigma 70 subunit, RpoD subfamily [K03086]
* Theam_0466: RNA polymerase, sigma 54 subunit, RpoN [K03092]
* Theam_1456: RNA polymerase, sigma 28 subunit, FliA/WhiG subfamily [K02405]
